EMBL GEMs Marmoricola aequoreus NRRL B 24464: Glycerolipid metabolism
Organism: Marmoricola aequoreus NRRL B 24464
3 reactions and 4 genes.
The model file names no subsystems; reactions are grouped by the subsystem or pathway that their identifiers have in BiGG, VMH, KEGG or MetaCyc, so a group may be only a fragment of its pathway.

1. Alcohol dehydrogenase  glycerol  NADP, EC 1.1.1.72
   D-Glyceraldehyde + H+ + Nicotinamide adenine dinucleotide phosphate - reduced -> Glycerol + Nicotinamide adenine dinucleotide phosphate  (cytosol)
   Genes: WP_030483801.1 or WP_030484369.1

2. Dihydroxyacetone kinase, EC 2.7.1.29
   ATP + Dihydroxyacetone -> ADP + Dihydroxyacetone phosphate + H+  (cytosol)
   Genes: WP_030486059.1

3. D-Glyceraldehyde dehydrogenase, EC 1.2.1.3
   D-Glyceraldehyde + H2O + Nicotinamide adenine dinucleotide -> (R)-Glycerate + 2 H+ + Nicotinamide adenine dinucleotide - reduced  (cytosol)
   Genes: WP_030485030.1

Genes: WP_030483801.1, WP_030484369.1, WP_030486059.1, WP_030485030.1